Candidatus Desulforudis audaxviator MP104C

Carbohydrate-active enzymes of this genome, by CAZy family (locus or protein name [GenBank protein]).
Taxonomy ID: 477974
Lineage: cellular organisms; Bacteria; Bacillati; Bacillota; Clostridia; Thermoanaerobacterales; Desulforudaceae; Desulforudis; Desulforudis audaxviator
Glycoside Hydrolases (GH) in 10 proteins; GlycosylTransferases (GT) in 23 proteins; Carbohydrate Esterases (CE) in 3 proteins; Carbohydrate-Binding Modules (CBM) in 5 proteins

GH13
  Daud_0851 [ACA59364.1]
GH15
  Daud_1047 [ACA59559.1]
GH23
  Daud_1407 [ACA59916.1]
  Daud_1715 [ACA60213.1]
GH31
  Daud_0015 [ACA58584.1]
GH57
  Daud_0849 [ACA59363.1]
  Daud_1045 [ACA59557.1]
GH77
  Daud_0866 [ACA59379.1]
GH130
  Daud_0864 [ACA59377.1]
GH176
  Daud_1533 [ACA60036.1]
GT2
  Daud_0047 [ACA58616.1]
  Daud_1612 [ACA60114.1]
  Daud_1694 [ACA60193.1]
  Daud_1697 [ACA60196.1]
  Daud_1696 (fragment) [ACA60195.1]
GT4
  Daud_0268 [ACA58829.1]
  Daud_0862 [ACA59375.1]
  Daud_0865 [ACA59378.1]
  Daud_1039 [ACA59551.1]
  Daud_1082 [ACA59594.1]
  Daud_1106 [ACA59617.1]
  Daud_1534 [ACA60037.1]
  Daud_1689 [ACA60189.1]
  Daud_2063 [ACA60553.1]
  Daud_1692 [ACA60191.1]
GT5
  Daud_1322 [ACA59832.1]
GT20
  Daud_1655 [ACA60156.1]
GT26
  Daud_2098 [ACA60587.1]
GT28
  Daud_1436 [ACA59943.1]
GT51
  Daud_1369 [ACA59878.1]
GT119
  Daud_1437 [ACA59944.1]
  Daud_1459 [ACA59965.1]
GTnc
  Daud_1777 [ACA60273.1]
CE4
  Daud_0935 [ACA59448.1]
  Daud_1399 [ACA59908.1]
  Daud_2105 [ACA60594.1]
CBM50
  Daud_0053 [ACA58622.1]
  Daud_0894 [ACA59407.1]
CBM50+CBM50
  Daud_0480 [ACA59026.1]
CBM50+CBM50+CBM50
  Daud_1096 [ACA59608.1]
CBMnc
  Daud_1163 [ACA59674.1]